Target: Mamstr
Organism: Mus musculus (translated from human by orthology)
Evidence: text mining, prediction, high-throughput screens or automatic expansion of pathway diagrams; not curated as such by hand
Identifier: Q0ZCJ7
Protein name: MEF2-activating motif and SAP domain-containing transcriptional regulator

Text-mined or predicted regulation:
1. E2f4 (Transcription factor E2F4) regulates transcription of Mamstr [HTRIdb, ReMap, DoRothEA confidence D; PMID 17531812]
2. Transcription factors without a cited paper, each regulates transcription of Mamstr: Cebpa, Ctcf, Ets1, Fos, Foxp1, Hnf4a, Tfap2c, Znf263 [PAZAR, DoRothEA confidence D]; E2f1, E2f6, Egr1, Max [ENCODE-distal]; E2f5, Nfya, Nrf1, Srebf1 [ReMap, DoRothEA confidence D]; Six5 [ARACNe-GTEx, ENCODE-proximal, ReMap, DoRothEA confidence C]